Organism: Sinorhizobium medicae WSM419. Proteins placed by automatic annotation (unreviewed entries).

Sub-pathway: carbamoyl phosphate from L-arginine
Step 1 of 2: arginine deiminase (EC 3.5.3.6). Genes: arcA (Smed_5202, A6UJZ9)
  L-arginine + H2O = L-citrulline + NH4(+) [RHEA:19597]

Pathway: L-arginine degradation via ADI pathway (amino-acid degradation) in Sinorhizobium medicae WSM419.
